L-isoleucine biosynthesis in Reinekea forsetii

Class: Amino-acid biosynthesis. Proteins placed by automatic annotation (unreviewed entries).

Sub-pathway: 2-oxobutanoate from L-threonine
Step 1 of 1: threonine ammonia-lyase (EC 4.3.1.19). Genes: ilvA (REIFOR_03187, A0A2K8KUC1)
  L-threonine = 2-oxobutanoate + NH4(+) [RHEA:22108]

Sub-pathway: L-isoleucine from 2-oxobutanoate
Step 1 of 4: acetolactate synthase (EC 2.2.1.6). Genes: REIFOR_00430 (A0A2K8KKZ3), REIFOR_00429 (A0A2K8KQM3)
  2 pyruvate + H(+) = (2S)-2-acetolactate + CO2 [RHEA:25249]
Step 2 of 4: ketol-acid reductoisomerase (NADP(+)) (EC 1.1.1.86); ketol-acid reductoisomerase [NAD(P)(+)] (EC 1.1.1.383). Genes: ilvC (REIFOR_00431, A0A2K8KRS7)
  (2R)-2,3-dihydroxy-3-methylbutanoate + NADP(+) = (2S)-2-acetolactate + NADPH + H(+) [RHEA:22068]
  (2R,3R)-2,3-dihydroxy-3-methylpentanoate + NADP(+) = (S)-2-ethyl-2-hydroxy-3-oxobutanoate + NADPH + H(+) [RHEA:13493]
Step 3 of 4: dihydroxy-acid dehydratase (EC 4.2.1.9). Genes: ilvD (REIFOR_01838, A0A2K8KQF4)
  (2R)-2,3-dihydroxy-3-methylbutanoate = 3-methyl-2-oxobutanoate + H2O [RHEA:24809]
  (2R,3R)-2,3-dihydroxy-3-methylpentanoate = (S)-3-methyl-2-oxopentanoate + H2O [RHEA:27694]
Step 3 of 4: dihydroxy-acid dehydratase (EC 4.2.1.9). Genes: ilvD (REIFOR_02717, A0A2K8KSY0)
  (2R,3R)-2,3-dihydroxy-3-methylpentanoate = (S)-3-methyl-2-oxopentanoate + H2O [RHEA:27694]
  (2R)-2,3-dihydroxy-3-methylbutanoate = 3-methyl-2-oxobutanoate + H2O [RHEA:24809]
Step 4 of 4: branched-chain-amino-acid transaminase (EC 2.6.1.42). Genes: REIFOR_00470 (A0A2K8KLM4)
  L-valine + 2-oxoglutarate = 3-methyl-2-oxobutanoate + L-glutamate [RHEA:24813]
  L-leucine + 2-oxoglutarate = 4-methyl-2-oxopentanoate + L-glutamate [RHEA:18321]
  L-isoleucine + 2-oxoglutarate = (S)-3-methyl-2-oxopentanoate + L-glutamate [RHEA:24801]
